A KEGG organism pathway
Organism: Oncorhynchus tshawytscha (Chinook salmon) (Eukaryotes > Animals > Fishes > other Teleostei)
Derived from the reference map by orthology, which does not show that the pathway is active here.

Genes:
  112237275: alpha-(1,6)-fucosyltransferase [K00717; EC 2.4.1.68]
  112250474: alpha-(1,6)-fucosyltransferase-like [K00717; EC 2.4.1.68]
  fut8a (112256877): alpha-(1,6)-fucosyltransferase [K00717; EC 2.4.1.68]
  112262442: alpha-(1,6)-fucosyltransferase isoform X1 [K00717; EC 2.4.1.68]
  112221173: N-acetyllactosaminide beta-1,3-N-acetylglucosaminyltransferase 2 [K00741; EC 2.4.1.149]
  112230368: N-acetyllactosaminide beta-1,3-N-acetylglucosaminyltransferase 2 [K00741; EC 2.4.1.149]
  112231332: N-acetyllactosaminide beta-1,3-N-acetylglucosaminyltransferase 2 [K00741; EC 2.4.1.149]
  112255914: N-acetyllactosaminide beta-1,3-N-acetylglucosaminyltransferase 2 [K00741; EC 2.4.1.149]
  112261449: N-acetyllactosaminide beta-1,3-N-acetylglucosaminyltransferase 2-like [K00741; EC 2.4.1.149]
  112265228: N-acetyllactosaminide beta-1,3-N-acetylglucosaminyltransferase 2 [K00741; EC 2.4.1.149]
  112229662: CMP-N-acetylneuraminate-beta-galactosamide- alpha-2,3-sialyltransferase 1 isoform X1 [K00780; EC 2.4.3.2, 2.4.3.4]
  112264645: CMP-N-acetylneuraminate-beta-galactosamide- alpha-2,3-sialyltransferase 1-like isoform X1 [K00780; EC 2.4.3.2, 2.4.3.4]
  st3gal3b (112227085): CMP-N-acetylneuraminate-beta-1,4-galactoside alpha-2,3-sialyltransferase isoform X1 [K00781; EC 2.4.3.6]
  112246643: CMP-N-acetylneuraminate-beta-1,4-galactoside alpha-2,3-sialyltransferase-like isoform X2 [K00781; EC 2.4.3.6]
  112251285: CMP-N-acetylneuraminate-beta-1,4-galactoside alpha-2,3-sialyltransferase isoform X1 [K00781; EC 2.4.3.6]
  112260287: CMP-N-acetylneuraminate-beta-1,4-galactoside alpha-2,3-sialyltransferase isoform X1 [K00781; EC 2.4.3.6]
  112219135: carbohydrate sulfotransferase 1-like [K01022; EC 2.8.2.21]
  112219152: carbohydrate sulfotransferase 1-like [K01022; EC 2.8.2.21]
  112232081: carbohydrate sulfotransferase 1-like [K01022; EC 2.8.2.21]
  112241710: carbohydrate sulfotransferase 1-like [K01022; EC 2.8.2.21]
  112253390: carbohydrate sulfotransferase 1-like [K01022; EC 2.8.2.21]
  st3gal2 (112218513): CMP-N-acetylneuraminate-beta-galactosamide- alpha-2,3-sialyltransferase 2 [K03368; EC 2.4.3.2, 2.4.3.4]
  112252326: CMP-N-acetylneuraminate-beta-galactosamide- alpha-2,3-sialyltransferase 2 [K03368; EC 2.4.3.2, 2.4.3.4]
  112220987: beta-1,4-galactosyltransferase 1 [K07966; EC 2.4.1.22, 2.4.1.90, 2.4.1.38, 2.4.1.-]
  112231601: beta-1,4-galactosyltransferase 1-like [K07966; EC 2.4.1.22, 2.4.1.90, 2.4.1.38, 2.4.1.-]
  112231848: beta-1,4-galactosyltransferase 1 isoform X2 [K07966; EC 2.4.1.22, 2.4.1.90, 2.4.1.38, 2.4.1.-]
  112245005: beta-1,4-galactosyltransferase 1 isoform X1 [K07966; EC 2.4.1.22, 2.4.1.90, 2.4.1.38, 2.4.1.-]
  112256274: beta-1,4-galactosyltransferase 1 [K07966; EC 2.4.1.22, 2.4.1.90, 2.4.1.38, 2.4.1.-]
  b4galt2 (112226941): beta-1,4-galactosyltransferase 2 [K07967; EC 2.4.1.22, 2.4.1.90, 2.4.1.38, 2.4.1.-]
  112260467: beta-1,4-galactosyltransferase 2 [K07967; EC 2.4.1.22, 2.4.1.90, 2.4.1.38, 2.4.1.-]
  b4galt3 (112229713): beta-1,4-galactosyltransferase 3 [K07968; EC 2.4.1.90, 2.4.1.38, 2.4.1.-]
  si:dkey-199f5.8 (112230385): beta-1,4-galactosyltransferase 3 [K07968; EC 2.4.1.90, 2.4.1.38, 2.4.1.-]
  112231086: beta-1,4-galactosyltransferase 3 [K07968; EC 2.4.1.90, 2.4.1.38, 2.4.1.-]
  112228922: beta-1,4-galactosyltransferase 4 [K07969; EC 2.4.1.90, 2.4.1.275, 2.4.1.-]
  112231206: beta-1,4-galactosyltransferase 4 [K07969; EC 2.4.1.90, 2.4.1.275, 2.4.1.-]
  chst6 (112252286): carbohydrate 6-sulfotransferase 6 [K09671; EC 2.8.2.-]

Name of this pathway: Glycosaminoglycan biosynthesis - keratan sulfate - Oncorhynchus tshawytscha (Chinook salmon)
KEGG pathway otw00533
Class: Metabolism > Glycan biosynthesis and metabolism

Keratan sulfate (KS) is a glycosaminoglycan with the basic disaccharide unit of N-acetyllactosamine, Gal(b1-4)GlcNAc(b1-3), with sulfate esters at C-6 of GlcNAc and Gal residues. There are two types of KS distinguished by the protein linkage: type I for N-linked via the N-glycan core structure and type II for O-linked via the O-glycan core 2 structure.
